Pathway: Phosphotransferase system (PTS) - Pseudomonas eucalypticola
KEGG pathway pez02060
Organism: Pseudomonas eucalypticola (Prokaryotes > Bacteria > other Gammaproteobacteria > Pseudomonas)
Derived from the reference map by orthology, which does not show that the pathway is active here.
Class: Environmental Information Processing > Membrane transport

Interactions and regulation (reference wiring, genes placed by orthology)
  ptsP activates HWQ56_24540 [fruA] by phosphorylation.
  pfkB is linked to beta-D-Fructose 1,6-bisphosphate (relation type not given).
  ptsP activates HWQ56_24260 [ptsO] by phosphorylation.
  HWQ56_24260 [ptsO] activates ptsN by phosphorylation.
  Nitrogen is linked to ptsN (relation type not given).

Genes
  ptsP (HWQ56_24550): phosphoenolpyruvate--protein phosphotransferase [K23993; EC 2.7.3.9, 2.7.1.202]
  HWQ56_24540: PTS fructose-like transporter subunit IIB [K02770; EC 2.7.1.202]
  pfkB (HWQ56_24545): 1-phosphofructokinase [K00882; EC 2.7.1.56]
  ptsP (HWQ56_27570): phosphoenolpyruvate--protein phosphotransferase [K08484; EC 2.7.3.9]
  HWQ56_24260: HPr family phosphocarrier protein [K08485]
  ptsN (HWQ56_24250): PTS IIA-like nitrogen regulatory protein PtsN [K02806; EC 2.7.1.-]
